Target: GTF3C6
Organism: Homo sapiens
Evidence: text mining, prediction, high-throughput screens or automatic expansion of pathway diagrams; not curated as such by hand
Identifier: Q969F1
Protein name: General transcription factor 3C polypeptide 6

Text-mined or predicted regulation:
- Transcription factors without a cited paper, each regulates transcription of GTF3C6: CEBPA, ETS1, FOS, FOXA1, STAT1, TAL1, TFAP2C [PAZAR, DoRothEA confidence D]; E2F4 [ARACNe-GTEx, PAZAR, DoRothEA confidence D]; YY1 [ENCODE-proximal]